A KEGG organism pathway
Organism: Paracoccus tegillarcae (Prokaryotes > Bacteria > Alphaproteobacteria > Paracoccus)
Derived from the reference map by orthology, which does not show that the pathway is active here.

[Reaction sequence 1]
Step 1: 5-Phospho-alpha-D-ribose 1-diphosphate + L-Glutamine => 5-Phosphoribosylamine. 5-Phosphoribosylamine + Diphosphate + L-Glutamate <=> L-Glutamine + 5-Phospho-alpha-D-ribose 1-diphosphate + H2O (R01072, EC 2.4.2.14). Catalysed by amidophosphoribosyltransferase: CUV01_00925.
Step 2: 5-Phosphoribosylamine => 5'-Phosphoribosylglycinamide. ATP + 5-Phosphoribosylamine + Glycine <=> ADP + Orthophosphate + 5'-Phosphoribosylglycinamide (R04144, EC 6.3.4.13). Catalysed by phosphoribosylamine---glycine ligase: CUV01_17245.
Step 3: 5'-Phosphoribosylglycinamide => 5'-Phosphoribosyl-N-formylglycinamide. 10-Formyltetrahydrofolate + 5'-Phosphoribosylglycinamide <=> Tetrahydrofolate + 5'-Phosphoribosyl-N-formylglycinamide (R04325, EC 2.1.2.2). Catalysed by phosphoribosylglycinamide formyltransferase 1: CUV01_18375.
Step 4: 5'-Phosphoribosyl-N-formylglycinamide => 2-(Formamido)-N1-(5'-phosphoribosyl)acetamidine. ATP + 5'-Phosphoribosyl-N-formylglycinamide + L-Glutamine + H2O <=> ADP + Orthophosphate + 2-(Formamido)-N1-(5'-phosphoribosyl)acetamidine + L-Glutamate (R04463, EC 6.3.5.3). Catalysed by phosphoribosylformylglycinamidine synthase subunit PurS: CUV01_12325; phosphoribosylformylglycinamidine synthase subunit PurQ / glutaminase: CUV01_11285; phosphoribosylformylglycinamidine synthase subunit PurL: CUV01_15125.
Step 5: 2-(Formamido)-N1-(5'-phosphoribosyl)acetamidine => Aminoimidazole ribotide. ATP + 2-(Formamido)-N1-(5'-phosphoribosyl)acetamidine <=> ADP + Orthophosphate + Aminoimidazole ribotide (R04208, EC 6.3.3.1). Catalysed by phosphoribosylformylglycinamidine cyclo-ligase: CUV01_00085, CUV01_18380.
Step 6: Aminoimidazole ribotide => 5-Carboxyamino-1-(5-phospho-D-ribosyl)imidazole. ATP + Aminoimidazole ribotide + HCO3- <=> ADP + Orthophosphate + 5-Carboxyamino-1-(5-phospho-D-ribosyl)imidazole (R07404, EC 6.3.4.18). Catalysed by 5-(carboxyamino)imidazole ribonucleotide synthase: CUV01_18330.
Step 7: 5-Carboxyamino-1-(5-phospho-D-ribosyl)imidazole <=> 1-(5-Phospho-D-ribosyl)-5-amino-4-imidazolecarboxylate (R07405, EC 5.4.99.18). Catalysed by 5-(carboxyamino)imidazole ribonucleotide mutase: purE (CUV01_18335).
Step 8: 1-(5-Phospho-D-ribosyl)-5-amino-4-imidazolecarboxylate <=> 1-(5'-Phosphoribosyl)-5-amino-4-(N-succinocarboxamide)-imidazole. ATP + 1-(5-Phospho-D-ribosyl)-5-amino-4-imidazolecarboxylate + L-Aspartate <=> ADP + Orthophosphate + 1-(5'-Phosphoribosyl)-5-amino-4-(N-succinocarboxamide)-imidazole (R04591, EC 6.3.2.6). Catalysed by phosphoribosylaminoimidazole-succinocarboxamide synthase: CUV01_12320.
Step 9: 1-(5'-Phosphoribosyl)-5-amino-4-(N-succinocarboxamide)-imidazole <=> 1-(5'-Phosphoribosyl)-5-amino-4-imidazolecarboxamide. 1-(5'-Phosphoribosyl)-5-amino-4-(N-succinocarboxamide)-imidazole <=> Fumarate + 1-(5'-Phosphoribosyl)-5-amino-4-imidazolecarboxamide (R04559, EC 4.3.2.2). Catalysed by adenylosuccinate lyase: CUV01_11880.
Step 10: 1-(5'-Phosphoribosyl)-5-amino-4-imidazolecarboxamide => 1-(5'-Phosphoribosyl)-5-formamido-4-imidazolecarboxamide. 10-Formyltetrahydrofolate + 1-(5'-Phosphoribosyl)-5-amino-4-imidazolecarboxamide <=> Tetrahydrofolate + 1-(5'-Phosphoribosyl)-5-formamido-4-imidazolecarboxamide (R04560, EC 2.1.2.3). Catalysed by phosphoribosylaminoimidazolecarboxamide formyltransferase / IMP cyclohydrolase: purH (CUV01_08775).
Step 11: 1-(5'-Phosphoribosyl)-5-formamido-4-imidazolecarboxamide <=> IMP. IMP + H2O <=> 1-(5'-Phosphoribosyl)-5-formamido-4-imidazolecarboxamide (R01127, EC 3.5.4.10). Catalysed by phosphoribosylaminoimidazolecarboxamide formyltransferase / IMP cyclohydrolase: purH.

[Reaction sequence 2 (genes listed for only part of it)]
Step 1: AMP => IMP. Reaction R00181. No gene is listed for this step.
Step 2: IMP => Inosine. IMP + H2O <=> Inosine + Orthophosphate (R01126, EC 3.1.3.5). Catalysed by 5'/3'-nucleotidase: CUV01_03380; 5'-nucleotidase / UDP-sugar diphosphatase: CUV01_12900.
Step 3: From the substrate of step 1: AMP => Adenosine. AMP + H2O <=> Adenosine + Orthophosphate (R00183, EC 3.1.3.5). Catalysed by 5'/3'-nucleotidase: CUV01_03380; 5'-nucleotidase / UDP-sugar diphosphatase: CUV01_12900.
Step 4: Adenosine => Inosine. Adenosine + H2O <=> Inosine + Ammonia (R01560, EC 3.5.4.4). Catalysed by adenosine deaminase: CUV01_17035; purine-nucleoside/S-methyl-5'-thioadenosine phosphorylase / adenosine deaminase: CUV01_16985.
Step 5: Inosine <=> Hypoxanthine. Inosine + Orthophosphate <=> Hypoxanthine + alpha-D-Ribose 1-phosphate (R01863, EC 2.4.2.1). Catalysed by purine-nucleoside phosphorylase: CUV01_02705; purine-nucleoside/S-methyl-5'-thioadenosine phosphorylase / adenosine deaminase: CUV01_16985.
Step 6: Hypoxanthine => Xanthine. Hypoxanthine + NAD+ + H2O <=> Xanthine + NADH + H+ (R01768, EC 1.17.1.4). Catalysed by xanthine dehydrogenase YagR molybdenum-binding subunit: CUV01_11030; xanthine dehydrogenase YagS FAD-binding subunit: CUV01_11035; xanthine dehydrogenase small subunit: xdhA (CUV01_17525); xanthine dehydrogenase large subunit: xdhB (CUV01_17520); xanthine dehydrogenase YagT iron-sulfur-binding subunit: CUV01_11040.
Step 7: Xanthine => Urate. Xanthine + NAD+ + H2O <=> Urate + NADH + H+ (R02103, EC 1.17.1.4). Catalysed by xanthine dehydrogenase YagR molybdenum-binding subunit: CUV01_11030; xanthine dehydrogenase YagS FAD-binding subunit: CUV01_11035; xanthine dehydrogenase small subunit: xdhA; xanthine dehydrogenase large subunit: xdhB; xanthine dehydrogenase YagT iron-sulfur-binding subunit: CUV01_11040.

[Reaction sequence 3]
Step 1: IMP => Xanthosine 5'-phosphate. IMP + NAD+ + H2O <=> Xanthosine 5'-phosphate + NADH + H+ (R01130, EC 1.1.1.205). Catalysed by IMP dehydrogenase: CUV01_17405.
Step 2: Xanthosine 5'-phosphate => GMP. ATP + Xanthosine 5'-phosphate + Ammonia <=> AMP + Diphosphate + GMP (R01230, EC 6.3.5.2). Catalysed by GMP synthase (glutamine-hydrolysing): guaA (CUV01_01240). Alternatively: ATP + Xanthosine 5'-phosphate + L-Glutamine + H2O <=> AMP + Diphosphate + GMP + L-Glutamate (R01231, EC 6.3.5.2). Catalysed by GMP synthase (glutamine-hydrolysing): guaA.
Step 3: GMP <=> GDP. ATP + GMP <=> ADP + GDP (R00332, EC 2.7.4.8). Catalysed by guanylate kinase: CUV01_13740.
Step 4: GDP <=> GTP. ATP + GDP <=> ADP + GTP (R00330, EC 2.7.4.6). Catalysed by nucleoside-diphosphate kinase: CUV01_12105.

[Reaction sequence 4]
Step 1: IMP => N6-(1,2-Dicarboxyethyl)-AMP. GTP + IMP + L-Aspartate <=> GDP + Orthophosphate + N6-(1,2-Dicarboxyethyl)-AMP (R01135, EC 6.3.4.4). Catalysed by adenylosuccinate synthase: CUV01_14190.
Step 2: N6-(1,2-Dicarboxyethyl)-AMP => AMP. N6-(1,2-Dicarboxyethyl)-AMP <=> Fumarate + AMP (R01083, EC 4.3.2.2). Catalysed by adenylosuccinate lyase: CUV01_11880.
Step 3: AMP <=> ADP. ATP + AMP <=> 2 ADP (R00127, EC 2.7.4.3). Catalysed by adenylate kinase: CUV01_03635.
Step 4: ADP <=> ATP. ATP + NDP <=> ADP + Nucleoside triphosphate (R00331, EC 2.7.4.6). Catalysed by nucleoside-diphosphate kinase: CUV01_12105.

[Reaction sequence 5]
Step 1: GMP => Guanosine. GMP + H2O <=> Guanosine + Orthophosphate (R01227, EC 3.1.3.5). Catalysed by 5'/3'-nucleotidase: CUV01_03380; 5'-nucleotidase / UDP-sugar diphosphatase: CUV01_12900.
Step 2: Guanosine <=> Guanine. Guanosine + Orthophosphate <=> Guanine + alpha-D-Ribose 1-phosphate (R02147, EC 2.4.2.1). Catalysed by purine-nucleoside phosphorylase: CUV01_02705; purine-nucleoside/S-methyl-5'-thioadenosine phosphorylase / adenosine deaminase: CUV01_16985.
Step 3: Guanine => Xanthine. Guanine + H2O <=> Xanthine + Ammonia (R01676, EC 3.5.4.3). Catalysed by guanine deaminase: guaD (CUV01_17510).
Step 4: Xanthine => Urate. Reaction R02103 (CUV01_11030, CUV01_11035, xdhA, xdhB, CUV01_11040), as in step 7 of reaction sequence 2.

[Reaction sequence 6]
Step 1: ADP => dADP. dADP + Thioredoxin disulfide + H2O <=> Thioredoxin + ADP (R02017, EC 1.17.4.1). Catalysed by ribonucleoside-diphosphate reductase alpha chain: CUV01_12520, CUV01_13785.
Step 2: dADP <=> dATP. ATP + dADP <=> ADP + dATP (R01137, EC 2.7.4.6). Catalysed by nucleoside-diphosphate kinase: CUV01_12105.
Step 3: New starting compound: GDP => dGDP. dGDP + Thioredoxin disulfide + H2O <=> GDP + Thioredoxin (R02019, EC 1.17.4.1). Catalysed by ribonucleoside-diphosphate reductase alpha chain: CUV01_12520, CUV01_13785.
Step 4: dGDP <=> dGTP. ATP + dGDP <=> ADP + dGTP (R01857, EC 2.7.4.6). Catalysed by nucleoside-diphosphate kinase: CUV01_12105.
Step 5: New starting compound: CDP => dCDP. dCDP + Thioredoxin disulfide + H2O <=> Thioredoxin + CDP (R02024, EC 1.17.4.1). Catalysed by ribonucleoside-diphosphate reductase alpha chain: CUV01_12520, CUV01_13785.
Step 6: dCDP => dCTP. ATP + dCDP <=> ADP + dCTP (R02326, EC 2.7.4.6). Catalysed by nucleoside-diphosphate kinase: CUV01_12105.
Step 7: New starting compound: UDP => dUDP. dUDP + Thioredoxin disulfide + H2O <=> Thioredoxin + UDP (R02018, EC 1.17.4.1). Catalysed by ribonucleoside-diphosphate reductase alpha chain: CUV01_12520, CUV01_13785.
Step 8: dUDP => dUTP. ATP + dUDP <=> ADP + dUTP (R02331, EC 2.7.4.6). Catalysed by nucleoside-diphosphate kinase: CUV01_12105.

[Further reactions]
5-Hydroxyisourate => 5-Hydroxy-2-oxo-4-ureido-2,5-dihydro-1H-imidazole-5-carboxylate. 5-Hydroxyisourate + H2O <=> 5-Hydroxy-2-oxo-4-ureido-2,5-dihydro-1H-imidazole-5-carboxylate (R06601, EC 3.5.2.17). Catalysed by 5-hydroxyisourate hydrolase: uraH (CUV01_17545).
(S)-Allantoin <=> Allantoate. (S)-Allantoin + H2O <=> Allantoate (R02425, EC 3.5.2.5). Catalysed by allantoinase: CUV01_00775.
D-Ribose 5-phosphate => 5-Phospho-alpha-D-ribose 1-diphosphate. ATP + D-Ribose 5-phosphate <=> AMP + 5-Phospho-alpha-D-ribose 1-diphosphate (R01049, EC 2.7.6.1). Catalysed by ribose-phosphate pyrophosphokinase: CUV01_17260.
1-(5'-Phosphoribosyl)-5-amino-4-imidazolecarboxamide <=> 5-Amino-4-imidazolecarboxyamide. 1-(5'-Phosphoribosyl)-5-amino-4-imidazolecarboxamide + Diphosphate <=> 5-Amino-4-imidazolecarboxyamide + 5-Phospho-alpha-D-ribose 1-diphosphate (R04378, EC 2.4.2.7). Catalysed by adenine phosphoribosyltransferase: CUV01_03140.
AMP => Adenine. AMP + H2O <=> Adenine + D-Ribose 5-phosphate (R00182, EC 3.2.2.4). Catalysed by AMP nucleosidase: CUV01_04400.
Adenine => Hypoxanthine. Adenine + H2O <=> Hypoxanthine + Ammonia (R01244, EC 3.5.4.2). Catalysed by adenine deaminase: CUV01_04600.
Adenine <=> Deoxyadenosine. Deoxyadenosine + Orthophosphate <=> Adenine + 2-Deoxy-D-ribose 1-phosphate (R02557, EC 2.4.2.1). Catalysed by purine-nucleoside phosphorylase: CUV01_02705.
dAMP <=> dADP. ATP + dAMP <=> ADP + dADP (R01547, EC 2.7.4.3). Catalysed by adenylate kinase: CUV01_03635.
dAMP <=> Deoxyadenosine. dAMP + H2O <=> Deoxyadenosine + Orthophosphate (R02088, EC 3.1.3.5, 3.1.3.89). Catalysed by 5'/3'-nucleotidase: CUV01_03380; 5'-nucleotidase: CUV01_07210; 5'-nucleotidase / UDP-sugar diphosphatase: CUV01_12900.
Deoxyadenosine => Deoxyinosine. Deoxyadenosine + H2O <=> Deoxyinosine + Ammonia (R02556, EC 3.5.4.4). Catalysed by adenosine deaminase: CUV01_17035.
Deoxyinosine <=> Hypoxanthine. Deoxyinosine + Orthophosphate <=> Hypoxanthine + 2-Deoxy-D-ribose 1-phosphate (R02748, EC 2.4.2.1). Catalysed by purine-nucleoside phosphorylase: CUV01_02705.
AMP <=> Adenine. AMP + Diphosphate <=> Adenine + 5-Phospho-alpha-D-ribose 1-diphosphate (R00190, EC 2.4.2.7). Catalysed by adenine phosphoribosyltransferase: CUV01_03140.
Adenosine <=> Adenine. Adenosine + Orthophosphate <=> Adenine + alpha-D-Ribose 1-phosphate (R01561, EC 2.4.2.1). Catalysed by purine-nucleoside phosphorylase: CUV01_02705; purine-nucleoside/S-methyl-5'-thioadenosine phosphorylase / adenosine deaminase: CUV01_16985.
Xanthine => Xanthosine 5'-phosphate. Xanthosine 5'-phosphate + Diphosphate <=> Xanthine + 5-Phospho-alpha-D-ribose 1-diphosphate (R02142, EC 2.4.2.22). Catalysed by xanthine phosphoribosyltransferase: CUV01_13610.
Xanthosine 5'-phosphate => Xanthosine. Xanthosine 5'-phosphate + H2O <=> Xanthosine + Orthophosphate (R02719, EC 3.1.3.5). Catalysed by 5'/3'-nucleotidase: CUV01_03380; 5'-nucleotidase / UDP-sugar diphosphatase: CUV01_12900.
Xanthosine <=> Xanthine. Xanthosine + Orthophosphate <=> Xanthine + alpha-D-Ribose 1-phosphate (R02297, EC 2.4.2.1). Catalysed by purine-nucleoside phosphorylase: CUV01_02705.
(S)-Allantoin <=> (R)(-)-Allantoin (R03925, EC 5.1.99.3). Catalysed by allantoin racemase: CUV01_00445.
(S)-Ureidoglycine => (S)-Ureidoglycolate. (S)-Ureidoglycine + H2O <=> (S)-Ureidoglycolate + Ammonia (R05554, EC 3.5.3.26). Catalysed by (S)-ureidoglycine aminohydrolase: CUV01_00780.
(S)-Ureidoglycolate <=> Urea + Glyoxylate. (S)-Ureidoglycolate <=> Glyoxylate + Urea (R00776, EC 4.3.2.3). Catalysed by ureidoglycolate lyase: CUV01_09700.
Urea => HCO3- + Ammonia. Urea + 2 H2O <=> HCO3- + 2 Ammonia (R13420, EC 3.5.1.5). Catalysed by urease subunit alpha: ureC (CUV01_14760); urease subunit beta: CUV01_14765; urease subunit gamma: CUV01_14775.
ATP => AMP. ATP + H2O <=> AMP + Diphosphate (R00087, EC 3.6.1.9). Catalysed by nucleoside triphosphate diphosphatase: CUV01_08170.
Guanine => GMP. GMP + Diphosphate <=> Guanine + 5-Phospho-alpha-D-ribose 1-diphosphate (R01229, EC 2.4.2.22). Catalysed by xanthine phosphoribosyltransferase: CUV01_13610.
dGTP => dGMP. dGTP + H2O <=> dGMP + Diphosphate (R01855, EC 3.6.1.-). Catalysed by XTP/dITP diphosphohydrolase: rdgB (CUV01_07475).
dGMP <=> Deoxyguanosine. dGMP + H2O <=> Deoxyguanosine + Orthophosphate (R01968, EC 3.1.3.5, 3.1.3.89). Catalysed by 5'/3'-nucleotidase: CUV01_03380; 5'-nucleotidase: CUV01_07210; 5'-nucleotidase / UDP-sugar diphosphatase: CUV01_12900.
dGMP <=> dGDP. ATP + dGMP <=> ADP + dGDP (R02090, EC 2.7.4.8). Catalysed by guanylate kinase: CUV01_13740.
N6-Succino-2-amino-2'-deoxyadenylate => dZMP. N6-Succino-2-amino-2'-deoxyadenylate <=> dZMP + Fumarate (R12851, EC 4.3.2.2). Catalysed by adenylosuccinate lyase: CUV01_11880.
dZMP => dZDP. dZMP + ATP <=> dZDP + ADP (R12852, EC 2.7.4.8). Catalysed by guanylate kinase: CUV01_13740.
dZDP => dZTP. dZDP + ATP <=> dZTP + ADP (R12853, EC 2.7.4.6). Catalysed by nucleoside-diphosphate kinase: CUV01_12105.
Deoxyguanosine <=> Guanine. Deoxyguanosine + Orthophosphate <=> Guanine + 2-Deoxy-D-ribose 1-phosphate (R01969, EC 2.4.2.1). Catalysed by purine-nucleoside phosphorylase: CUV01_02705.
dGTP => Deoxyguanosine. dGTP + H2O <=> Deoxyguanosine + Triphosphate (R01856, EC 3.1.5.1). Catalysed by dGTPase: CUV01_12005.
GTP => GMP. GTP + H2O <=> GMP + Diphosphate (R00426, EC 3.6.1.9). Catalysed by nucleoside triphosphate diphosphatase: CUV01_08170.
GTP => Guanosine 3'-diphosphate 5'-triphosphate. ATP + GTP <=> AMP + Guanosine 3'-diphosphate 5'-triphosphate (R00429, EC 2.7.6.5). Catalysed by GTP diphosphokinase / guanosine-3',5'-bis(diphosphate) 3'-diphosphatase: CUV01_14570.
Guanosine 3'-diphosphate 5'-triphosphate <=> Guanosine 3',5'-bis(diphosphate). Guanosine 3'-diphosphate 5'-triphosphate + H2O <=> Guanosine 3',5'-bis(diphosphate) + Orthophosphate (R03409, EC 3.6.1.11, 3.6.1.40). Catalysed by exopolyphosphatase / guanosine-5'-triphosphate,3'-diphosphate pyrophosphatase: CUV01_14145, CUV01_16060.
Guanosine 3',5'-bis(diphosphate) <=> GDP. Guanosine 3',5'-bis(diphosphate) + H2O <=> GDP + Diphosphate (R00336, EC 3.1.7.2). Catalysed by GTP diphosphokinase / guanosine-3',5'-bis(diphosphate) 3'-diphosphatase: CUV01_14570.
IDP <=> ITP. ATP + IDP <=> ADP + ITP (R00722, EC 2.7.4.6). Catalysed by nucleoside-diphosphate kinase: CUV01_12105.
ITP => IMP. ITP + H2O <=> IMP + Diphosphate (R00720, EC 3.6.1.66). Catalysed by XTP/dITP diphosphohydrolase: rdgB; nucleoside triphosphate diphosphatase: CUV01_08170.
alpha-D-Ribose 1-phosphate <=> D-Ribose 5-phosphate (R01057, EC 5.4.2.2, 5.4.2.7). Catalysed by phosphoglucomutase: CUV01_08745; phosphopentomutase: CUV01_17040.
XTP => Xanthosine 5'-phosphate. XTP + H2O <=> Xanthosine 5'-phosphate + Diphosphate (R02720, EC 3.6.1.66). Catalysed by XTP/dITP diphosphohydrolase: rdgB.
dIDP <=> dITP. ATP + dIDP <=> ADP + dITP (R03530, EC 2.7.4.6). Catalysed by nucleoside-diphosphate kinase: CUV01_12105.
dITP => 2'-Deoxyinosine 5'-phosphate. dITP + H2O <=> 2'-Deoxyinosine 5'-phosphate + Diphosphate (R03531, EC 3.6.1.66). Catalysed by XTP/dITP diphosphohydrolase: rdgB.
2',3'-Cyclic AMP => 3'-AMP. 2',3'-Cyclic AMP + H2O <=> 3'-AMP (R03537, EC 3.1.4.16). Catalysed by 2',3'-cyclic-nucleotide 2'-phosphodiesterase / 3'-nucleotidase: CUV01_04205, CUV01_14355; 2',3'-cyclic-nucleotide 2'-phosphodiesterase: CUV01_14970.
3'-AMP => Adenosine. 3'-AMP + H2O <=> Adenosine + Orthophosphate (R01562, EC 3.1.3.6). Catalysed by 2',3'-cyclic-nucleotide 2'-phosphodiesterase / 3'-nucleotidase: CUV01_04205, CUV01_14355; 5'/3'-nucleotidase: CUV01_03380.
2',3'-Cyclic GMP => Guanosine 3'-phosphate. 2',3'-Cyclic GMP + H2O <=> Guanosine 3'-phosphate (R05135, EC 3.1.4.16). Catalysed by 2',3'-cyclic-nucleotide 2'-phosphodiesterase / 3'-nucleotidase: CUV01_04205, CUV01_14355; 2',3'-cyclic-nucleotide 2'-phosphodiesterase: CUV01_14970.
Guanosine 3'-phosphate => Guanosine. Guanosine 3'-phosphate + H2O <=> Guanosine + Orthophosphate (R02148, EC 3.1.3.6). Catalysed by 2',3'-cyclic-nucleotide 2'-phosphodiesterase / 3'-nucleotidase: CUV01_04205, CUV01_14355; 5'/3'-nucleotidase: CUV01_03380.
Sulfate => Adenylyl sulfate. ATP + Sulfate <=> Diphosphate + Adenylyl sulfate (R00529, EC 2.7.7.4). Catalysed by sulfate adenylyltransferase: CUV01_18360.

This pathway is Purine metabolism - Paracoccus tegillarcae.
KEGG pathway paro00230
Class: Metabolism > Nucleotide metabolism

[Modules complete in this genome]
De novo purine biosynthesis, PRPP + glutamine => IMP (M00048)
Adenine ribonucleotide biosynthesis, IMP => ADP,ATP (M00049)
Guanine ribonucleotide biosynthesis, IMP => GDP,GTP (M00050)
PRPP biosynthesis, ribose-5P => PRPP (M00005)
Guanine ribonucleotide degradation, GMP => Urate (M00959)
Adenine ribonucleotide degradation, AMP => Urate (M00958)
